Target: Arhgap5
Organism: Rattus norvegicus (translated from human by orthology)
Evidence: text mining, prediction, high-throughput screens or automatic expansion of pathway diagrams; not curated as such by hand
Identifier: A0A0G2K7N9

Text-mined or predicted regulation:
1. A0A8I6G4B8 acts on Arhgap5 [REACH; PMID 12705864, 15246431]
2. Ins1 (Insulin-1) acts on Arhgap5 [REACH; PMID 12705864, 15246431]
3. A6HC66 regulates transcription of Arhgap5 [HTRIdb, PAZAR, DoRothEA confidence D; PMID 19828020, 21447827]
4. Transcription factors without a cited paper, each regulates transcription of Arhgap5: A0A8I5ZMQ8, A6IHU9, Esr1, Ets1, Fos, Foxa1, Gata2, Gata3, Hnf4a, Mitf, Tal1, Tfap2c, Tp53 [PAZAR, DoRothEA confidence D]; A6JDG0 [ARACNe-GTEx, ReMap, DoRothEA confidence C]; Elf3, Hbp1, Kmt2a [ReMap, DoRothEA confidence D]; Irf3, Nrf1, Nrif1 [ENCODE-proximal]